One subsystem of AGORA2 Staphylococcus xylosus ERR2221131, a genome-scale metabolic model of Staphylococcus xylosus ERR2221131, version 2.01: 34 reactions and 38 genes.

reaction | equation | compartment | EC | gene rule | PMID
6-phospho-beta-glucosidase | H2O + Salicin 6-phosphate => 2-(Hydroxymethyl)phenol + D-Glucose 6-phosphate | cytosol | 3.2.1.86 | ERR2221131.contigs.RAST.CDS.289 or ERR2221131.contigs.RAST.CDS.1676 | -
alpha-D-Glucose 6-phosphate ketol-isomerase | D-Glucose 6-phosphate <=> beta-D-glucose 6-phosphate | cytosol | 5.3.1.9 | ERR2221131.contigs.RAST.CDS.777 or ERR2221131.contigs.RAST.CDS.569 | -
beta-D-Glucose 6-phosphate ketol-isomerase | beta-D-glucose 6-phosphate <=> D-Fructose 6-phosphate | cytosol | 5.3.1.9 | ERR2221131.contigs.RAST.CDS.569 or ERR2221131.contigs.RAST.CDS.777 | -
Phosphofructokinase | ATP + D-Fructose 6-phosphate => ADP + D-Fructose 1,6-bisphosphate + H+ | cytosol | 2.7.1.11 | ERR2221131.contigs.RAST.CDS.1454 | -
Fructose-Bisphosphate Aldolase | D-Fructose 1,6-bisphosphate <=> Dihydroxyacetone phosphate + Glyceraldehyde 3-phosphate | cytosol | 4.1.2.13 | ERR2221131.contigs.RAST.CDS.450 or ERR2221131.contigs.RAST.CDS.893 | -
Triose-Phosphate Isomerase | Dihydroxyacetone phosphate <=> Glyceraldehyde 3-phosphate | cytosol | 5.3.1.1 | ERR2221131.contigs.RAST.CDS.2100 | -
Glyceraldehyde-3-Phosphate Dehydrogenase | Glyceraldehyde 3-phosphate + NAD+ + phosphate <=> 3-Phospho-D-glyceroyl phosphate + H+ + NADH | cytosol | 1.2.1.12, 1.2.1.59 | ERR2221131.contigs.RAST.CDS.2102 | -
Acylphosphatase | 3-Phospho-D-glyceroyl phosphate + H2O => 3-Phospho-D-glycerate + H+ + phosphate | cytosol | 3.6.1.7 | ERR2221131.contigs.RAST.CDS.1779 | -
Phosphoglycerate Kinase | 3-Phospho-D-glycerate + ATP <=> 3-Phospho-D-glyceroyl phosphate + ADP | cytosol | 2.7.2.3 | ERR2221131.contigs.RAST.CDS.2101 | -
D-Glyceraldehyde-3-phosphate:NADP+ oxidoreductase(phosphorylating) | Glyceraldehyde 3-phosphate + NADP+ + phosphate <=> 3-Phospho-D-glyceroyl phosphate + H+ + NADPH | cytosol | 1.2.1.13, 1.2.1.59 | ERR2221131.contigs.RAST.CDS.1444 | -
Phosphoglycerate Mutase | D-Glycerate 2-phosphate <=> 3-Phospho-D-glycerate | cytosol | 5.4.2.1, 5.4.2.11, 5.4.2.12 | ERR2221131.contigs.RAST.CDS.1662 or ERR2221131.contigs.RAST.CDS.2099 | -
Fructose-Bisphosphatase | D-Fructose 1,6-bisphosphate + H2O => D-Fructose 6-phosphate + phosphate | cytosol | 3.1.3.11 | ERR2221131.contigs.RAST.CDS.1582 | -
Glucose-6-Phosphate Isomerase | D-Glucose 6-phosphate <=> D-Fructose 6-phosphate | cytosol | 5.3.1.9 | ERR2221131.contigs.RAST.CDS.777 or ERR2221131.contigs.RAST.CDS.569 | -
Phosphoglucomutase | D-Glucose 1-phosphate <=> D-Glucose 6-phosphate | cytosol | 5.4.2.2, 5.4.2.5, 5.4.2.8 | - | -
Salicin 6 phosphate glucohydrolase | H2O + Salicin 6-phosphate => 2-(Hydroxymethyl)phenol + beta-D-glucose 6-phosphate | cytosol | 3.2.1.86 | ERR2221131.contigs.RAST.CDS.1676 or ERR2221131.contigs.RAST.CDS.289 | -
Arbutin 6-phosphate glucohydrolase | Arbutin 6-phosphate + H2O => D-Glucose 6-phosphate + Hydroquinone | cytosol | 3.2.1.86 | ERR2221131.contigs.RAST.CDS.289 or ERR2221131.contigs.RAST.CDS.1676 | -
Arbutin 6-phosphate glucohydrolase | Arbutin 6-phosphate + H2O => beta-D-glucose 6-phosphate + Hydroquinone | cytosol | 3.2.1.86 | ERR2221131.contigs.RAST.CDS.1676 or ERR2221131.contigs.RAST.CDS.289 | -
alcohol dehydrogenase (ethanol) | Ethanol + NAD+ <=> Acetaldehyde + H+ + NADH | cytosol | 1.1.1.1, 1.1.1.71 | ERR2221131.contigs.RAST.CDS.2524 | -
Aldehyde Dehydrogenase (Acetaldehyde, NAD) | Acetaldehyde + H2O + NAD+ => Acetate + 2 H+ + NADH | cytosol | 1.2.1.3, 1.2.1.5 | ERR2221131.contigs.RAST.CDS.2072 or ERR2221131.contigs.RAST.CDS.2770 or ERR2221131.contigs.RAST.CDS.2566 or ERR2221131.contigs.RAST.CDS.453 or ERR2221131.contigs.RAST.CDS.845 or ERR2221131.contigs.RAST.CDS.2552 or ERR2221131.contigs.RAST.CDS.785 or ERR2221131.contigs.RAST.CDS.1133 | -
Acetyl Coenzyme A Synthetase | Acetate + ATP + CoA => Acetyl-CoA + AMP + Diphosphate | cytosol | 6.2.1.1 | ERR2221131.contigs.RAST.CDS.992 | -
pyruvate dehydrogenase (dihydrolipoamide) reversible | S-Acetyldihydrolipoamide + CoA <=> Acetyl-CoA + dihydrolipoamide | cytosol | 2.3.1.12 | ERR2221131.contigs.RAST.CDS.1204 | -
pyruvate dehydrogenase (dihydrolipoamide dehydrogenase) | dihydrolipoamide + NAD+ => H+ + lipoamide + NADH | cytosol | 1.8.1.4 | ERR2221131.contigs.RAST.CDS.1283 or ERR2221131.contigs.RAST.CDS.1205 or ERR2221131.contigs.RAST.CDS.2489 | -
Thiamin diphosphate carboxylase | Acetaldehyde + Thiamine diphosphate <=> Hydroxy ethyl Thiamin diphosphate | cytosol | - | ERR2221131.contigs.RAST.CDS.858 | -
aldehyde dehydrogenase D glyceraldehyde NAD | D-Glyceraldehyde + H2O + NAD+ => D-glycerate + 2 H+ + NADH | cytosol | - | ERR2221131.contigs.RAST.CDS.2072 or ERR2221131.contigs.RAST.CDS.2770 or ERR2221131.contigs.RAST.CDS.2552 or ERR2221131.contigs.RAST.CDS.845 or ERR2221131.contigs.RAST.CDS.1133 or ERR2221131.contigs.RAST.CDS.785 or ERR2221131.contigs.RAST.CDS.2566 or ERR2221131.contigs.RAST.CDS.453 | -
6-phospho-beta-glucosidase | 6-Phospho-beta-D-glucosyl-(1,4)-D-glucose + H2O => D-Glucose 6-phosphate + D-glucose | cytosol | 3.2.1.86 | ERR2221131.contigs.RAST.CDS.1676 or ERR2221131.contigs.RAST.CDS.289 | -
aldose 1-epimerase (glucose), reversible | beta D-glucose <=> D-glucose | cytosol | 5.1.3.3 | ERR2221131.contigs.RAST.CDS.127 | -
Hexokinase (D-Glucose:ATP) | ATP + D-glucose => ADP + D-Glucose 6-phosphate + H+ | cytosol | 2.7.1.1, 2.7.1.2 | ERR2221131.contigs.RAST.CDS.1313 | -
Enolase | D-Glycerate 2-phosphate <=> H2O + Phosphoenolpyruvate | cytosol | 4.2.1.11 | ERR2221131.contigs.RAST.CDS.2098 | -
Pyruvate Kinase | ADP + H+ + Phosphoenolpyruvate => ATP + Pyruvate | cytosol | 2.7.1.40 | ERR2221131.contigs.RAST.CDS.1453 | -
L-Lactate Dehydrogenase | L-lactate + NAD+ <=> H+ + NADH + Pyruvate | cytosol | 1.1.1.27 | ERR2221131.contigs.RAST.CDS.938 or ERR2221131.contigs.RAST.CDS.1021 | -
Pyruvate,phosphate dikinase. | ATP + phosphate + Pyruvate => AMP + H+ + Phosphoenolpyruvate + Diphosphate | cytosol | 2.7.9.1 | ERR2221131.contigs.RAST.CDS.879 | -
fructose-1-phosphate kinase | ATP + D-Fructose 1-phosphate => ADP + D-Fructose 1,6-bisphosphate + H+ | cytosol | 2.7.1.56 | unknown gene and ERR2221131.contigs.RAST.CDS.2182 | -
ATPD-glucose 6-phosphotransferase | ATP + beta D-glucose => ADP + beta-D-glucose 6-phosphate + H+ | cytosol | 2.7.1.1 | ERR2221131.contigs.RAST.CDS.1313 | -
Phosphofructokinase | ATP + D-Tagatose 6-phosphate => ADP + H+ + D-Tagatose 1,6-biphosphate | cytosol | 2.7.1.11 | (ERR2221131.contigs.RAST.CDS.2182 and unknown gene) or ERR2221131.contigs.RAST.CDS.1454 | -

Subsystem: Glycolysis/gluconeogenesis